A KEGG organism pathway
Organism: Fructilactobacillus vespulae (Prokaryotes > Bacteria > Bacilli > Fructilactobacillus)
The steps and any description are KEGG's general ones. This genome's genes are matched to them by orthology.
Only part of this genome's gene assignments is listed here.

Reactions
D-Glucose 1-phosphate => UDP-glucose. UTP + D-Glucose 1-phosphate <=> Diphosphate + UDP-glucose (R00289, EC 2.7.7.9). Catalysed by UTP--glucose-1-phosphate uridylyltransferase: galU (R4B61_06990).
Maltose => D-Glucose. Maltose + H2O <=> 2 D-Glucose (R00028, EC 3.2.1.20). Catalysed by alpha-glucosidase: R4B61_06605.
Sucrose => D-Glucose + D-Fructose. Sucrose + H2O <=> D-Fructose + D-Glucose (R00801, EC 3.2.1.20). Catalysed by alpha-glucosidase: R4B61_06605.

This pathway is Starch and sucrose metabolism - Fructilactobacillus vespulae.
KEGG pathway fvs00500
Class: Metabolism > Carbohydrate metabolism
